CTP biosynthesis via de novo pathway in Stachybotrys chlorohalonatus IBT 40285

Class: Pyrimidine metabolism. Proteins placed by automatic annotation (unreviewed entries).

Sub-pathway: CTP from UDP
Step 2 of 2: CTP synthase (glutamine hydrolyzing) (EC 6.3.4.2). Genes: S40285_06982 (A0A084QFD9)
  UTP + L-glutamine + ATP + H2O = CTP + L-glutamate + ADP + phosphate + 2 H(+) [RHEA:26426]
